A KEGG organism pathway
Organism: Streptomyces tubbatahanensis (Prokaryotes > Bacteria > Actinomycetota > Streptomyces)
The steps and any description are KEGG's general ones. This genome's genes are matched to them by orthology.

Reactions
* L-Methionine => S-Adenosyl-L-methionine. Orthophosphate + Diphosphate + S-Adenosyl-L-methionine <=> ATP + L-Methionine + H2O (R00177, EC 2.5.1.6). Catalysed by S-adenosylmethionine synthetase: metK (MMF93_05040).
* cis-beta-D-Glucosyl-2-hydroxycinnamate => cis-2-Hydroxycinnamate. cis-beta-D-Glucosyl-2-hydroxycinnamate + H2O <=> cis-2-Hydroxycinnamate + D-Glucose (R04998, EC 3.2.1.21). Catalysed by beta-glucosidase: MMF93_29430, MMF93_02350; beta-glucosidase: MMF93_31975, MMF93_02715, MMF93_02755, MMF93_10785.

This pathway is Biosynthesis of various plant secondary metabolites - Streptomyces tubbatahanensis.
KEGG pathway stub00999
Class: Metabolism > Biosynthesis of other secondary metabolites
